# AHYPO_013808 targets

Organism: Amaranthus hypochondriacus
Source: PlantRegMap
Method: promoter scan with the factor's binding motif, no further support

Genes with the motif in their promoter (488):
AHYPO_013727, AHYPO_007433, AHYPO_000634, AHYPO_003641, AHYPO_002605, AHYPO_007625, AHYPO_006073, AHYPO_009856, AHYPO_017234, AHYPO_005513, AHYPO_002211, AHYPO_010944, AHYPO_017631, AHYPO_004455, AHYPO_011379, AHYPO_019297, AHYPO_006904, AHYPO_003453, AHYPO_019830, AHYPO_002708, AHYPO_018310, AHYPO_005144, AHYPO_015731, AHYPO_006234, AHYPO_013044,
AHYPO_007188, AHYPO_007628, AHYPO_012639, AHYPO_011602, AHYPO_002568, AHYPO_001576, AHYPO_006925, AHYPO_007767, AHYPO_016026, AHYPO_007444, AHYPO_002439, AHYPO_013536, AHYPO_001983, AHYPO_022865, AHYPO_007563, AHYPO_001905, AHYPO_009410, AHYPO_008283, AHYPO_002971, AHYPO_003592, AHYPO_011466, AHYPO_008310, AHYPO_003893, AHYPO_019746, AHYPO_015589,
AHYPO_013967, AHYPO_016621, AHYPO_014931, AHYPO_014192, AHYPO_011668, AHYPO_021210, AHYPO_018052, AHYPO_016897, AHYPO_006964, AHYPO_017350, AHYPO_009481, AHYPO_002296, AHYPO_000337, AHYPO_000165, AHYPO_000179, AHYPO_007519, AHYPO_009321, AHYPO_022571, AHYPO_022791, AHYPO_007193, AHYPO_011126, AHYPO_012712, AHYPO_019873, AHYPO_007299, AHYPO_009924,
AHYPO_004961, AHYPO_019259, AHYPO_014394, AHYPO_002048, AHYPO_014292, AHYPO_014020, AHYPO_002776, AHYPO_008625, AHYPO_021021, AHYPO_009156, AHYPO_006766, AHYPO_010705, AHYPO_022962, AHYPO_001327, AHYPO_010052, AHYPO_014464, AHYPO_015597, AHYPO_003785, AHYPO_020412, AHYPO_005205, AHYPO_013205, AHYPO_006041, AHYPO_000351, AHYPO_013732, AHYPO_006931,
AHYPO_003913, AHYPO_005804, AHYPO_019678, AHYPO_010346, AHYPO_003792, AHYPO_008816, AHYPO_022016, AHYPO_004436, AHYPO_003416, AHYPO_015703, AHYPO_020404, AHYPO_009692, AHYPO_012872, AHYPO_001026, AHYPO_014625, AHYPO_021738, AHYPO_012162, AHYPO_007315, AHYPO_020958, AHYPO_017734, AHYPO_002696, AHYPO_001832, AHYPO_009150, AHYPO_000862, AHYPO_007137,
AHYPO_006024, AHYPO_019012, AHYPO_014198, AHYPO_008445, AHYPO_003880, AHYPO_019171, AHYPO_003746, AHYPO_009755, AHYPO_013074, AHYPO_021678, AHYPO_015066, AHYPO_013467, AHYPO_016726, AHYPO_004960, AHYPO_006076, AHYPO_007495, AHYPO_022666, AHYPO_009673, AHYPO_014892, AHYPO_019646, AHYPO_016575, AHYPO_006966, AHYPO_008059, AHYPO_015057, AHYPO_008324,
AHYPO_021825, AHYPO_017799, AHYPO_017153, AHYPO_015146, AHYPO_017546, AHYPO_001404, AHYPO_001075, AHYPO_008705, AHYPO_004721, AHYPO_015623, AHYPO_021706, AHYPO_022900, AHYPO_007420, AHYPO_021728, AHYPO_000490, AHYPO_014462, AHYPO_012129, AHYPO_002254, AHYPO_011232, AHYPO_022211, AHYPO_003172, AHYPO_011055, AHYPO_011492, AHYPO_020859, AHYPO_004460,
AHYPO_003582, AHYPO_009724, AHYPO_001784, AHYPO_022813, AHYPO_012128, AHYPO_004090, AHYPO_013446, AHYPO_013601, AHYPO_007560, AHYPO_000241, AHYPO_015286, AHYPO_006008, AHYPO_008792, AHYPO_004095, AHYPO_001645, AHYPO_021442, AHYPO_003148, AHYPO_005868, AHYPO_016127, AHYPO_011802, AHYPO_009219, AHYPO_013314, AHYPO_021643, AHYPO_014687, AHYPO_005429,
AHYPO_015864, AHYPO_009786, AHYPO_009176, AHYPO_000529, AHYPO_012046, AHYPO_022601, AHYPO_003828, AHYPO_007218, AHYPO_004151, AHYPO_010147, AHYPO_013133, AHYPO_004501, AHYPO_014511, AHYPO_019512, AHYPO_002939, AHYPO_004228, AHYPO_020114, AHYPO_011411, AHYPO_022047, AHYPO_022967, AHYPO_015079, AHYPO_006387, AHYPO_005738, AHYPO_015086, AHYPO_019641,
AHYPO_000519, AHYPO_009232, AHYPO_014502, AHYPO_009227, AHYPO_005731, AHYPO_004239, AHYPO_022889, AHYPO_020406, AHYPO_021739, AHYPO_019504, AHYPO_004674, AHYPO_015084, AHYPO_005759, AHYPO_001752, AHYPO_014279, AHYPO_020659, AHYPO_007562, AHYPO_005206, AHYPO_015308, AHYPO_010561, AHYPO_002676, AHYPO_015545, AHYPO_016880, AHYPO_014740, AHYPO_007687,
AHYPO_022639, AHYPO_018781, AHYPO_012905, AHYPO_020886, AHYPO_010886, AHYPO_007661, AHYPO_001430, AHYPO_016125, AHYPO_020531, AHYPO_004951, AHYPO_015081, AHYPO_017220, AHYPO_012971, AHYPO_002577, AHYPO_000703, AHYPO_005514, AHYPO_006748, AHYPO_013978, AHYPO_020709, AHYPO_000762, AHYPO_002933, AHYPO_004842, AHYPO_011295, AHYPO_006965, AHYPO_013567,
AHYPO_016609, AHYPO_021531, AHYPO_004882, AHYPO_007827, AHYPO_020947, AHYPO_003491, AHYPO_000211, AHYPO_012436, AHYPO_001950, AHYPO_022761, AHYPO_003035, AHYPO_014805, AHYPO_017397, AHYPO_013540, AHYPO_020854, AHYPO_006211, AHYPO_005767, AHYPO_002817, AHYPO_017950, AHYPO_019893, AHYPO_018582, AHYPO_009182, AHYPO_018377, AHYPO_019050, AHYPO_006609,
AHYPO_000417, AHYPO_014894, AHYPO_009942, AHYPO_005606, AHYPO_019004, AHYPO_019812, AHYPO_019494, AHYPO_001744, AHYPO_015707, AHYPO_001868, AHYPO_000646, AHYPO_006022, AHYPO_019407, AHYPO_020254, AHYPO_020365, AHYPO_020506, AHYPO_006713, AHYPO_016048, AHYPO_019589, AHYPO_012993, AHYPO_006912, AHYPO_016844, AHYPO_019986, AHYPO_012721, AHYPO_020627,
AHYPO_003510, AHYPO_019395, AHYPO_009790, AHYPO_001593, AHYPO_006403, AHYPO_006861, AHYPO_004299, AHYPO_016117, AHYPO_001421, AHYPO_005262, AHYPO_019127, AHYPO_014158, AHYPO_009261, AHYPO_001377, AHYPO_016096, AHYPO_014401, AHYPO_014723, AHYPO_000640, AHYPO_021303, AHYPO_002109, AHYPO_012583, AHYPO_008021, AHYPO_012587, AHYPO_011741, AHYPO_013505,
AHYPO_005758, AHYPO_013931, AHYPO_012769, AHYPO_016060, AHYPO_012152, AHYPO_022922, AHYPO_021432, AHYPO_001845, AHYPO_015496, AHYPO_008442, AHYPO_013945, AHYPO_012869, AHYPO_000758, AHYPO_007406, AHYPO_005371, AHYPO_010795, AHYPO_013476, AHYPO_001155, AHYPO_013568, AHYPO_007211, AHYPO_020936, AHYPO_019997, AHYPO_006875, AHYPO_015020, AHYPO_002899,
AHYPO_000114, AHYPO_008292, AHYPO_009238, AHYPO_022647, AHYPO_018662, AHYPO_019015, AHYPO_003561, AHYPO_011104, AHYPO_014901, AHYPO_011521, AHYPO_020219, AHYPO_011169, AHYPO_021050, AHYPO_013823, AHYPO_015010, AHYPO_021353, AHYPO_006771, AHYPO_019111, AHYPO_001665, AHYPO_020217, AHYPO_003063, AHYPO_020049, AHYPO_014135, AHYPO_001440, AHYPO_007320,
AHYPO_007930, AHYPO_015716, AHYPO_001049, AHYPO_016220, AHYPO_022652, AHYPO_016573, AHYPO_003463, AHYPO_006754, AHYPO_008284, AHYPO_004519, AHYPO_014839, AHYPO_013883, AHYPO_007724, AHYPO_006264, AHYPO_000224, AHYPO_013868, AHYPO_019843, AHYPO_016719, AHYPO_007506, AHYPO_011974, AHYPO_010443, AHYPO_006116, AHYPO_020526, AHYPO_013710, AHYPO_018297,
AHYPO_018571, AHYPO_022842, AHYPO_000097, AHYPO_000683, AHYPO_015925, AHYPO_010780, AHYPO_005218, AHYPO_022387, AHYPO_013361, AHYPO_012512, AHYPO_013693, AHYPO_004080, AHYPO_017920, AHYPO_018286, AHYPO_019505, AHYPO_001892, AHYPO_012413, AHYPO_013801, AHYPO_008249, AHYPO_011913, AHYPO_014403, AHYPO_021835, AHYPO_021431, AHYPO_001959, AHYPO_015705,
AHYPO_015831, AHYPO_004260, AHYPO_021844, AHYPO_020103, AHYPO_022464, AHYPO_022488, AHYPO_018300, AHYPO_018154, AHYPO_015780, AHYPO_010460, AHYPO_005078, AHYPO_018791, AHYPO_015951, AHYPO_005814, AHYPO_020860, AHYPO_005467, AHYPO_017175, AHYPO_011115, AHYPO_000318, AHYPO_001272, AHYPO_010038, AHYPO_015396, AHYPO_006488, AHYPO_021975, AHYPO_009428,
AHYPO_013178, AHYPO_009896, AHYPO_006744, AHYPO_000779, AHYPO_020125, AHYPO_012847, AHYPO_021047, AHYPO_022646, AHYPO_007340, AHYPO_016396, AHYPO_012234, AHYPO_001681, AHYPO_021541
